S-adenosyl-L-methionine biosynthesis in Dichanthelium oligosanthes

Class: Amino-acid biosynthesis. Proteins placed by automatic annotation (unreviewed entries).

Sub-pathway: S-adenosyl-L-methionine from L-methionine
Step 1 of 1: methionine adenosyltransferase (EC 2.5.1.6). Genes: BAE44_0016678 (A0A1E5VAX1), BAE44_0013315 (A0A1E5VKP3), BAE44_0009971 (A0A1E5VV84)
  L-methionine + ATP + H2O = S-adenosyl-L-methionine + phosphate + diphosphate [RHEA:21080]
